One subsystem of EMBL GEMs Streptomyces atroolivaceus NRRL ISP 5137, a genome-scale metabolic model of Streptomyces atroolivaceus NRRL ISP 5137: 7 reactions and 6 genes.
The model file names no subsystems; reactions are grouped by the subsystem or pathway that their identifiers have in BiGG, VMH, KEGG or MetaCyc, so a group may be only a fragment of its pathway.

- D-Alanyl-D-alanine + H2O → 2 D-Alanine in the extracellular space. D alanyl aminopeptidase (EC 3.4.13.22), encoded by ACWM3M_RS21760.
- (R)-2,3-Dihydroxy-3-methylpentanoate → H2O + R 2 Oxo 3 methylpentanoate in the cytosol. Dihydroxy acid dehydratase  2 3 dihydroxy 3 methylpentanoate, encoded by araD.
- H2O + L-Isoleucine + NAD+ ⇌ H+ + NADH + Ammonium + R 2 Oxo 3 methylpentanoate in the cytosol. Isoleucine dehydrogenase (EC 1.4.1.20, 1.4.1.9), encoded by ACWM3M_RS16355.
- H2O + 4-Imidazolone-5-propanoate → N-Formimidoyl-L-glutamate in the cytosol. Imidazolonepropionase (EC 3.5.2, 3.5.2.7), encoded by hutI.
- Carbamoyl phosphate + L Ornithine ⇌ L-Citrulline + H+ + Phosphate in the cytosol. Ornithine carbamoyltransferase (EC 2.1.3.3), encoded by ACWM3M_RS33855.
- 2-Oxoglutarate + L Ornithine → L-Glutamate + L-Glutamate 5-semialdehyde in the cytosol. Ornithine transaminase (EC 2.6.1.13), encoded by rocD.
- L-Cysteate → CO2 + Taurine in the cytosol. Sulfinoalanine decarboxylase (EC 4.1.1.15, 4.1.1.29), no gene assigned.

Genes: ACWM3M_RS21760, araD, ACWM3M_RS16355, hutI, ACWM3M_RS33855, rocD

Subsystem: Amino acids and related molecules